Gut microbiome atlas model msp_0459: Folate biosynthesis
Organism: unclassified Roseburia (metagenomic species pangenome msp_0459)
14 reactions.
The model file names no subsystems; reactions are grouped by the subsystem or pathway that their identifiers have in BiGG, VMH, KEGG or MetaCyc, so a group may be only a fragment of its pathway.

1. GTP 7,8-8,9-dihydrolase, EC 3.5.4.16
   H2O + GTP → Formamidopyrimidine nucleoside triphosphate  (cytosol)

2. Formamidopyrimidine nucleoside triphosphate 7,8-8,9-dihydrolase, EC 3.5.4.16
   H2O + Formamidopyrimidine nucleoside triphosphate ⇌ Formate + H+ + 2,5-Diaminopyrimidine nucleoside triphosphate  (cytosol)

3. GTP 7,8-8,9-dihydrolase, EC 3.5.4.16, 6.-.-.-
   2,5-Diaminopyrimidine nucleoside triphosphate ⇌ 2,5-Diamino-6-(5'-triphosphoryl-3',4'-trihydroxy-2'-oxopentyl)- amino-4-oxopyrimidine  (cytosol)

4. 2-Amino-4-hydroxy-6-(erythro-1,2,3-trihydroxypropyl), EC 3.5.4.16
   2,5-Diamino-6-(5'-triphosphoryl-3',4'-trihydroxy-2'-oxopentyl)- amino-4-oxopyrimidine → H2O + 7,8-Dihydroneopterin 3'-triphosphate  (cytosol)

5. 2-Amino-4-hydroxy-6-(erythro-1,2,3-trihydroxypropyl), EC 4.2.3.12
   7,8-Dihydroneopterin 3'-triphosphate ⇌ H+ + Triphosphate + 6-Pyruvoyltetrahydropterin  (cytosol)

6. 2-Amino-4-hydroxy-6-(erythro-1,2,3-trihydroxypropyl), EC 3.1.3.1
   3 H2O + 7,8-Dihydroneopterin 3'-triphosphate → 3 Phosphate + 3 H+ + Dihydroneopterin  (cytosol)

7. 2-Amino-4-hydroxy-6-(D-erythro-1,2,3-trihydroxypropyl)-7,8-, EC 4.1.2.25
   Dihydroneopterin ⇌ Glycolaldehyde + 6-hydroxymethyl dihydropterin  (cytosol)

8. 2-Amino-4-hydroxy-6-hydroxymethyl-7,8-dihydropteridine:4-, EC 2.5.1.15
   ABEE + 6-hydroxymethyl dihydropterin → H2O + Dihydropteroate  (cytosol)

9. 7,8-dihydropteroate:L-glutamate ligase (ADP-forming), EC 6.3.2.12, 6.3.2.17
   ATP + L-Glutamate + Dihydropteroate → ADP + Phosphate + H+ + Dihydrofolate  (cytosol)

10. ATP:2-amino-4-hydroxy-6-hydroxymethyl-7,8-dihydropteridine, EC 2.7.6.3
   ATP + 6-hydroxymethyl dihydropterin → AMP + 2-Amino-4-hydroxy-6-hydroxymethyl-7-8-dihydropteridinediphosphate  (cytosol)

11. 2-Amino-4-hydroxy-6-hydroxymethyl-7,8-dihydropteridine-, EC 2.5.1.15
   ABEE + 2-Amino-4-hydroxy-6-hydroxymethyl-7-8-dihydropteridinediphosphate → PPi + Dihydropteroate  (cytosol)

12. chorismate:L-glutamine aminotransferase, EC 2.6.1.85
   L-Glutamine + Chorismate → L-Glutamate + ADC  (cytosol)

13. Tetrahydrofolate:L-glutamate gamma-ligase (ADP-forming), EC 6.3.2.17
   ATP + L-Glutamate + Tetrahydrofolate → ADP + Phosphate + H+ + THF-L-glutamate  (cytosol)

14. 4-amino-4-deoxychorismate pyruvate-lyase, EC 4.1.3.38
   ADC → Pyruvate + H+ + ABEE  (cytosol)